L-alanine degradation via dehydrogenase pathway in Mycobacterium aquaticum

Class: Amino-acid degradation. Proteins placed by automatic annotation (unreviewed entries).

Sub-pathway: NH(3) and pyruvate from L-alanine
Step 1 of 1: alanine dehydrogenase (EC 1.4.1.1). Genes: BST13_36205 (A0A1W9ZXT2)
  L-alanine + NAD(+) + H2O = pyruvate + NH4(+) + NADH + H(+) [RHEA:18405]
